Organism: Seonamhaeicola S2-3, genome GCF_001971785.1 (Bacteroidota); 7 of 13 orthologous groups of one pathway present.

- PanB, Ketopantoate hydroxymethyltransferase (COG0413; EC 2.1.2.11): BWZ22_RS15160 (WP_076702564.1, 272 aa)
- PanD, Aspartate 1-decarboxylase (COG0853; EC 4.1.1.11): BWZ22_RS07865 (WP_076699157.1, 116 aa)
- GadA, Aspartate 1-decarboxylase (COG0076; EC 4.1.1.11): BWZ22_RS00375 (WP_076697059.1, 456 aa)
- PanC, Pantothenate synthetase (pantoate--beta-alanine ligase, AMP-forming) (COG0414; EC 6.3.2.1): BWZ22_RS07860 (WP_076699156.1, 283 aa)
- CoaBC, Phosphopantothenoylcysteine synthetase (COG0452; EC 4.1.1.36;EC 6.3.2.5): BWZ22_RS00040 (WP_076696932.1, 403 aa)
- CoaD, Phosphopantetheine adenylyltransferase (COG0669; EC 2.7.7.3): BWZ22_RS01270 (WP_076697457.1, 151 aa)
- CoaE, Dephospho-CoA kinase (COG0237; EC 2.7.1.24): BWZ22_RS12895 (WP_076700597.1, 195 aa)
Not found in this genome: PanE (COG1893), aPPS (COG1701), CoaA (COG1072), PanK (COG5146), PoK (COG1829), CAB4 (COG1019)

Pathway or system: Pantothenate/CoA biosynthesis.
